Protein translocation > plasmodesmata intercellular trafficking > regulatory protein (SIEL)
Capsicum annuum, MapMan bin assignment (PLAZA 5.0)

Identifier: 23.6.1
Parent bin: Protein translocation > plasmodesmata intercellular trafficking

Genes assigned to this bin (1):
- CAN.G1473.10
